Malonyl-CoA biosynthesis in Salimicrobium jeotgali

Class: Lipid metabolism. Proteins placed by automatic annotation (unreviewed entries).

Sub-pathway: malonyl-CoA from acetyl-CoA
Step 1 of 1: biotin carboxylase (EC 6.3.4.14). Genes: MJ3_05009 (K2GPI5)
  N(6)-biotinyl-L-lysyl-[protein] + hydrogencarbonate + ATP = N(6)-carboxybiotinyl-L-lysyl-[protein] + ADP + phosphate + H(+) [RHEA:13501]
Step 1 of 1: acetyl-CoA carboxytransferase (EC 2.1.3.15). Genes: accA (MJ3_10855, K2GKJ8), accD (MJ3_10860, K2H4Y7)
  N(6)-carboxybiotinyl-L-lysyl-[protein] + acetyl-CoA = N(6)-biotinyl-L-lysyl-[protein] + malonyl-CoA [RHEA:54728]
